Pathway: JAK-STAT signaling pathway - Neogale vison (American mink)
KEGG pathway nvs04630
Organism: Neogale vison (American mink) (Eukaryotes > Animals > Mammals > Carnivora)
The steps and any description are KEGG's general ones. This genome's genes are matched to them by orthology.
Class: Environmental Information Processing > Signal transduction

## Interactions and regulation (reference wiring, genes placed by orthology)
IL2 group (IL2, IL4, IL7, IL9, IL15, IL21, TSLP) activates the complex of IL2RA group (IL2RA, IL2RB, IL2RG, IL4R, IL7R, IL9R, IL15RA, IL21R, CRLF2) + JAK1/JAK3.
The complex of IL2RA group + JAK1/JAK3 activates STAT1 group (STAT1, STAT3, STAT5A, STAT6, 122906198 [STAT5B]) by phosphorylation.
STAT1 group changes state to STAT1 group.
STAT1 group induces expression of CISH, SOCS1 group (SOCS1, SOCS2, SOCS3, SOCS4, SOCS5, SOCS6, SOCS7), BCL2, BCL2L1, MCL1, PIM1, MYC, CCND1/CCND2/CCND3, CDKN1A, AOX1/122902176 [AOX]/122903471 [AOX] and GFAP.
CISH inhibits STAT1 group, STAT5A/122906198 [STAT5B], STAT1/STAT3/STAT6, STAT3, STAT3/STAT4, STAT3/STAT5A/122906198 [STAT5B], STAT1/STAT2 and STAT1/STAT3.
STAT3 changes state to STAT3.
STAT3 induces expression of CISH, SOCS1 group, BCL2, BCL2L1, MCL1, PIM1, MYC, CCND1/CCND2/CCND3, CDKN1A, AOX1/122902176 [AOX]/122903471 [AOX] and GFAP.
SOCS1 group inhibits JAK1/JAK3, JAK2, the complex of JAK1/JAK2 + TYK2, the complex of JAK1/JAK3 + TYK2, the complex of JAK2 + TYK2, the complex of JAK1 + TYK2 and JAK1/JAK2.
JAK1/JAK3 activates PTPN11 and PIK3CD group (PIK3CD, PIK3CA, PIK3CB, PIK3R3, PIK3R2, PIK3R1) by phosphorylation.
PIK3CD group indirectly activates AKT1/AKT2/AKT3.
AKT1/AKT2/AKT3 indirectly activates MTOR.
The complex of JAK1/JAK3 + TYK2 activates PTPN11 and PIK3CD group by phosphorylation.
The complex of JAK1/JAK2 + TYK2 activates PTPN11 and PIK3CD group by phosphorylation.
JAK2 activates PTPN11 and PIK3CD group by phosphorylation.
The complex of JAK1 + TYK2 activates PTPN11 and PIK3CD group by phosphorylation.
The complex of JAK2 + TYK2 activates PTPN11 and PIK3CD group by phosphorylation.
JAK1/JAK2 activates PTPN11 and PIK3CD group by phosphorylation.
STAT1/STAT3/STAT6 changes state to STAT1/STAT3/STAT6.
STAT1/STAT3/STAT6 induces expression of CISH, SOCS1 group, BCL2, BCL2L1, MCL1, PIM1, MYC, CCND1/CCND2/CCND3, CDKN1A, AOX1/122902176 [AOX]/122903471 [AOX] and GFAP.
STAT5A/122906198 [STAT5B] changes state to STAT5A/122906198 [STAT5B].
STAT5A/122906198 [STAT5B] induces expression of CISH, SOCS1 group, BCL2, BCL2L1, MCL1, PIM1, MYC, CCND1/CCND2/CCND3, CDKN1A, AOX1/122902176 [AOX]/122903471 [AOX] and GFAP.
STAT1/STAT2 changes state to STAT1/STAT2.
STAT1/STAT2 induces expression of CISH, SOCS1 group, BCL2, BCL2L1, MCL1, PIM1, MYC, CCND1/CCND2/CCND3, CDKN1A, AOX1/122902176 [AOX]/122903471 [AOX] and GFAP.
STAT3/STAT5A/122906198 [STAT5B] changes state to STAT3/STAT5A/122906198 [STAT5B].
STAT3/STAT5A/122906198 [STAT5B] induces expression of CISH, SOCS1 group, BCL2, BCL2L1, MCL1, PIM1, MYC, CCND1/CCND2/CCND3, CDKN1A, AOX1/122902176 [AOX]/122903471 [AOX] and GFAP.
STAT3/STAT4 changes state to STAT3/STAT4.
STAT3/STAT4 induces expression of CISH, SOCS1 group, BCL2, BCL2L1, MCL1, PIM1, MYC, CCND1/CCND2/CCND3, CDKN1A, AOX1/122902176 [AOX]/122903471 [AOX] and GFAP.
STAT1/STAT3 changes state to STAT1/STAT3.
STAT1/STAT3 induces expression of CISH, SOCS1 group, BCL2, BCL2L1, MCL1, PIM1, MYC, CCND1/CCND2/CCND3, CDKN1A, AOX1/122902176 [AOX]/122903471 [AOX] and GFAP.
STAT1/STAT3 changes state to STAT1/STAT3.
STAT1/STAT3 induces expression of CISH, SOCS1 group, BCL2, BCL2L1, MCL1, PIM1, MYC, CCND1/CCND2/CCND3, CDKN1A, AOX1/122902176 [AOX]/122903471 [AOX] and GFAP.
PTPN2 inhibits JAK1/JAK3, JAK2, the complex of JAK1/JAK2 + TYK2, the complex of JAK1/JAK3 + TYK2, the complex of JAK2 + TYK2, the complex of JAK1 + TYK2 and JAK1/JAK2 by dephosphorylation.
PTPN6 inhibits JAK1/JAK3, JAK2, the complex of JAK1/JAK2 + TYK2, the complex of JAK1/JAK3 + TYK2, the complex of JAK2 + TYK2, the complex of JAK1 + TYK2 and JAK1/JAK2 by dephosphorylation.
STAM/STAM2 activates JAK1/JAK3, JAK2, the complex of JAK1/JAK2 + TYK2, the complex of JAK1/JAK3 + TYK2, the complex of JAK2 + TYK2, the complex of JAK1 + TYK2 and JAK1/JAK2.
IL5/CSF2/122891729 [IL3] activates the complex of JAK2 + IL3RA/IL5RA/CSF2RB.
The complex of JAK2 + IL3RA/IL5RA/CSF2RB activates STAT5A/122906198 [STAT5B] by phosphorylation.
IL6 group (IL6, IL11, IL13, IL27, IL31, OSM, LIF, CNTF, CTF1, CLCF1, 122895501 [CTF2]) activates the complex of JAK1/JAK2 + IL4R group (IL4R, IL6R, IL6ST, IL11RA, IL13RA1, IL13RA2, IL31RA, OSMR, LIFR, CNTFR) + TYK2.
The complex of JAK1/JAK2 + IL4R group + TYK2 activates STAT1/STAT3/STAT6 by phosphorylation.
IL10 group (IL10, IL19, IL22, IL20, IL24, IL26) activates the complex of IL10RA group (IL10RA, IL10RB, IL20RA, IL20RB, IL22RA1, IL22RA2) + JAK1/JAK3 + TYK2.
The complex of IL10RA group + JAK1/JAK3 + TYK2 activates STAT3 by phosphorylation.
PTPN2 inhibits STAT1 group, STAT5A/122906198 [STAT5B], STAT1/STAT3/STAT6, STAT3, STAT3/STAT4, STAT3/STAT5A/122906198 [STAT5B], STAT1/STAT2 and STAT1/STAT3 by dephosphorylation.
PIAS1 group (PIAS1, PIAS2, PIAS3, PIAS4) inhibits STAT1 group, STAT5A/122906198 [STAT5B], STAT1/STAT3/STAT6, STAT3, STAT3/STAT4, STAT3/STAT5A/122906198 [STAT5B], STAT1/STAT2 and STAT1/STAT3.
IL12A/IL12B/IL23A activates the complex of JAK2 + IL12RB1/IL12RB2/IL23R + TYK2.
The complex of JAK2 + IL12RB1/IL12RB2/IL23R + TYK2 activates STAT3/STAT4 by phosphorylation.
EPO group (EPO, PRL, THPO, CSF3, LEP, 122907558 [GH]) activates the complex of JAK2 + EPOR group (EPOR, GHR, PRLR, MPL, CSF3R, LEPR).
The complex of JAK2 + EPOR group activates STAT3/STAT5A/122906198 [STAT5B] by phosphorylation.
IFNB1 group (IFNB1, IFNE, IFNK, 122916735 [IFNA], 122916921 [IFNA], 122916922 [IFNA], 122916923 [IFNA], 122916924 [IFNA], 122916925 [IFNA], 122916926 [IFNA], 122916927 [IFNA], 122916929 [IFNA], 122916930 [IFNA], 122916931 [IFNA], 122916932 [IFNA], 122916933 [IFNA], 122916934 [IFNA], 122916935 [IFNA], 122916936 [IFNA], 122916937 [IFNA], 122917563 [IFNA], 122917564 [IFNA], 122913838 [IFNL2_3], 122916736 [IFNW]) activates the complex of JAK1 + IFNAR1 group (IFNAR1, IFNAR2, IFNLR1, IL10RB) + TYK2.
The complex of JAK1 + IFNAR1 group + TYK2 activates STAT1/STAT2 by phosphorylation.
EP300/CREBBP activates STAT1 group, STAT5A/122906198 [STAT5B], STAT1/STAT3/STAT6, STAT3, STAT3/STAT4, STAT3/STAT5A/122906198 [STAT5B], STAT1/STAT2 and STAT1/STAT3.
FHL1 ubiquitinates STAT1 group, STAT5A/122906198 [STAT5B], STAT1/STAT3/STAT6, STAT3, STAT3/STAT4, STAT3/STAT5A/122906198 [STAT5B], STAT1/STAT2 and STAT1/STAT3.
IFNG activates the complex of JAK1/JAK2 + IFNGR1/IFNGR2.
The complex of JAK1/JAK2 + IFNGR1/IFNGR2 activates STAT1/STAT3 by phosphorylation.
EGF/PDGFA/PDGFB activates the complex of JAK1/JAK2 + EGFR/PDGFRA/PDGFRB.
The complex of JAK1/JAK2 + EGFR/PDGFRA/PDGFRB activates STAT1/STAT3 by phosphorylation.
IRF9 binds STAT1/STAT2.
The complex of GRB2 + PTPN11 activates SOS2/SOS1.
SOS2/SOS1 activates HRAS.
HRAS activates RAF1.

## Genes
122902176: aldehyde oxidase 4-like isoform X1 [K00157; EC 1.2.3.1]
AOX1 (122903470): aldehyde oxidase [K00157; EC 1.2.3.1]
122903471: aldehyde oxidase 2 [K00157; EC 1.2.3.1]
PIK3CD (122899425): phosphatidylinositol 4,5-bisphosphate 3-kinase catalytic subunit delta isoform isoform X1 [K00922; EC 2.7.1.153]
PIK3CA (122908712): phosphatidylinositol 4,5-bisphosphate 3-kinase catalytic subunit alpha isoform [K00922; EC 2.7.1.153]
PIK3CB (122908899): phosphatidylinositol 4,5-bisphosphate 3-kinase catalytic subunit beta isoform [K00922; EC 2.7.1.153]
BCL2 (122902835): apoptosis regulator Bcl-2 isoform X1 [K02161]
MCL1 (122900437): LOW QUALITY PROTEIN: induced myeloid leukemia cell differentiation protein Mcl-1 [K02539]
PIK3R3 (122899916): phosphatidylinositol 3-kinase regulatory subunit gamma [K02649]
PIK3R2 (122909588): phosphatidylinositol 3-kinase regulatory subunit beta [K02649]
PIK3R1 (122918946): phosphatidylinositol 3-kinase regulatory subunit alpha isoform X1 [K02649]
HRAS (122913220): GTPase HRas isoform X1 [K02833]
SOS2 (122894274): son of sevenless homolog 2 isoform X1 [K03099]
SOS1 (122915138): son of sevenless homolog 1 isoform X1 [K03099]
EGF (122889261): pro-epidermal growth factor isoform X1 [K04357]
PDGFA (122895287): platelet-derived growth factor subunit A [K04359]
EGFR (122904647): epidermal growth factor receptor [K04361; EC 2.7.10.1]
PDGFRA (122919222): platelet-derived growth factor receptor alpha isoform X1 [K04363; EC 2.7.10.1]
GRB2 (122905991): growth factor receptor-bound protein 2 [K04364]
RAF1 (122909192): RAF proto-oncogene serine/threonine-protein kinase isoform X1 [K04366; EC 2.7.11.1]
MYC (122904298): myc proto-oncogene protein [K04377]
JAK2 (122917753): tyrosine-protein kinase JAK2 [K04447; EC 2.7.10.2]
AKT1 (122894172): RAC-alpha serine/threonine-protein kinase [K04456; EC 2.7.11.1]
AKT2 (122912036): RAC-beta serine/threonine-protein kinase isoform X1 [K04456; EC 2.7.11.1]
AKT3 (122918524): RAC-gamma serine/threonine-protein kinase isoform X1 [K04456; EC 2.7.11.1]
EP300 (122891583): histone acetyltransferase p300 [K04498; EC 2.3.1.48]
CREBBP (122895878): CREB-binding protein isoform X1 [K04498; EC 2.3.1.48]
CCND1 (122913270): G1/S-specific cyclin-D1 [K04503]
BCL2L1 (122916174): bcl-2-like protein 1 isoform X1 [K04570]
IFNG (122891375): interferon gamma [K04687]
STAT3 (122906196): signal transducer and activator of transcription 3 isoform X1 [K04692]
IRF9 (122894438): interferon regulatory factor 9 [K04693]
SOCS1 (122895378): suppressor of cytokine signaling 1 [K04694]
SOCS2 (122891437): suppressor of cytokine signaling 2 isoform X1 [K04695]
SOCS3 (122905934): suppressor of cytokine signaling 3 [K04696]
SOCS4 (122893081): suppressor of cytokine signaling 4 [K04697]
SOCS5 (122916365): suppressor of cytokine signaling 5 [K04698]
SOCS6 (122902816): suppressor of cytokine signaling 6/7 [K04699]
SOCS7 (122906322): suppressor of cytokine signaling 6/7 [K04699]
CISH (122909387): cytokine inducible SH2-containing protein [K04701]
PIM1 (122907454): serine/threonine-protein kinase pim-1 [K04702; EC 2.7.11.1]
STAM (122892095): signal transducing adapter molecule 1 isoform X1 [K04705]
STAM2 (122902499): signal transducing adapter molecule 2 isoform X1 [K04705]
PIAS1 (122893934): E3 SUMO-protein ligase PIAS1 [K04706; EC 2.3.2.-]
122891729: interleukin 3 [K04736]
IL3RA (122896393): interleukin-3 receptor subunit alpha isoform X1 [K04737]
CSF2RB (122891924): cytokine receptor common subunit beta [K04738]
IL6R (122918234): interleukin-6 receptor subunit alpha isoform X1 [K05055]
IL11RA (122917503): interleukin 11 receptor alpha [K05056]
OSMR (122895046): oncostatin-M-specific receptor subunit beta [K05057]
LIFR (122895105): leukemia inhibitory factor receptor [K05058]
CNTFR (122917513): ciliary neurotrophic factor receptor [K05059]
IL6ST (122889456): interleukin 6 signal transducer [K05060]
CSF3R (122898661): granulocyte colony-stimulating factor receptor isoform X1 [K05061]
LEPR (122900056): leptin receptor isoform X1 [K05062]
IL12RB1 (122910727): interleukin-12 receptor subunit beta-1 isoform X1 [K05063]
IL12RB2 (122900068): interleukin-12 receptor subunit beta-2 [K05064]
IL23R (122898731): interleukin-23 receptor [K05065]
IL5RA (122910630): interleukin 5 receptor alpha [K05067]
IL2RA (122891223): interleukin-2 receptor subunit alpha [K05068]
IL2RB (122891322): interleukin-2 receptor subunit beta isoform X1 [K05069]
IL2RG (122896347): cytokine receptor common subunit gamma [K05070]
IL4R (122895383): interleukin-4 receptor subunit alpha isoform X1 [K05071]
IL7R (122895420): interleukin-7 receptor subunit alpha [K05072]
IL9R (122895452): interleukin 9 receptor [K05073]
IL15RA (122892078): interleukin 15 receptor alpha [K05074]
IL21R (122895818): interleukin-21 receptor isoform X1 [K05075]
IL13RA1 (122897616): interleukin 13 receptor alpha-1 [K05076]
IL13RA2 (122896766): interleukin 13 receptor alpha-2 [K05077]
CRLF2 (122897289): thymic stromal-derived lymphopoietin receptor [K05078]
EPOR (122909708): erythropoietin receptor [K05079]
GHR (122894598): growth hormone receptor [K05080]
PRLR (122895434): prolactin receptor [K05081]
MPL (122898686): thrombopoietin receptor [K05082]
PDGFRB (122894113): platelet-derived growth factor receptor beta isoform X1 [K05089; EC 2.7.10.1]
IFNAR1 (122908330): interferon alpha/beta receptor 1 [K05130]
IFNAR2 (122908332): interferon alpha/beta receptor 2 isoform X1 [K05131]
IFNGR1 (122906241): interferon gamma receptor 1 [K05132]
IFNGR2 (122908329): interferon gamma receptor 2 isoform X1 [K05133]
IL10RA (122912323): interleukin 10 receptor alpha [K05134]
IL10RB (122908331): interleukin 10 receptor beta [K05135]
IL20RA (122906250): interleukin 20 receptor alpha [K05136]
IL20RB (122908914): interleukin 20 receptor beta [K05137]
IL22RA1 (122899575): interleukin 22 receptor alpha 1 [K05138]
IL22RA2 (122899025): interleukin 22 receptor alpha 2 [K05139]
IFNLR1 (122899086): interferon lambda receptor 1 [K05140]
IL6 (122904064): interleukin-6 [K05405]
IL12A (122910459): interleukin-12 subunit alpha [K05406]
122916735: interferon alpha [K05414]
122916921: interferon alpha [K05414]
122916922: interferon alpha [K05414]
122916923: interferon alpha [K05414]
122916924: interferon alpha [K05414]
122916925: interferon alpha [K05414]
122916926: interferon alpha [K05414]
122916927: interferon alpha [K05414]
122916929: interferon alpha [K05414]
122916930: interferon alpha [K05414]
122916931: interferon alpha [K05414]
122916932: interferon alpha [K05414]
122916933: interferon alpha [K05414]
122916934: interferon alpha [K05414]
122916935: interferon alpha [K05414]
122916936: interferon alpha [K05414]
122916937: interferon alpha [K05414]
122917563: interferon alpha [K05414]
122917564: interferon alpha [K05414]
IFNB1 (122916938): interferon beta [K05415]
IL11 (122913935): interleukin 11 [K05417]
OSM (122902027): oncostatin-M [K05418]
LIF (122903269): leukemia inhibitory factor [K05419]
CNTF (122912950): ciliary neurotrophic factor [K05420]
CLCF1 (122913179): cardiotrophin-like cytokine factor 1 [K05421]
CTF1 (122895557): cardiotrophin 1 [K05422]
CSF3 (122906294): granulocyte colony-stimulating factor [K05423]
LEP (122904118): leptin [K05424]
IL12B (122901988): interleukin-12 subunit beta [K05425]
IL23A (122892295): interleukin-23 subunit alpha isoform X1 [K05426]
CSF2 (122901675): granulocyte-macrophage colony-stimulating factor [K05427]
IL5 (122901633): interleukin-5 [K05428]
IL2 (122890130): interleukin-2 [K05429]
IL4 (122901601): interleukin-4 [K05430]
IL7 (122904498): interleukin-7 [K05431]
IL9 (122891438): interleukin 9 [K05432]
IL15 (122919151): interleukin 15 [K05433]
IL21 (122890127): interleukin-21 [K05434]
IL13 (122901617): LOW QUALITY PROTEIN: interleukin-13 [K05435]
TSLP (122917674): thymic stromal lymphopoietin [K05436]
EPO (122895703): LOW QUALITY PROTEIN: erythropoietin [K05437]
122907558: growth hormone [K05438]
PRL (122913189): prolactin [K05439]
122916736: interferon omega [K05440]
IFNK (122917544): interferon kappa [K05441]
IFNE (122916732): interferon epsilon [K05442]
IL10 (122918166): interleukin-10 [K05443]
IL19 (122918165): interleukin 19 [K05444]
IL22 (122891967): interleukin-22 [K05445]
IL26 (122891889): interleukin 26 [K05446]
GFAP (122906129): glial fibrillary acidic protein isoform X1 [K05640]
PTPN6 (122891921): tyrosine-protein phosphatase non-receptor type 6 isoform X1 [K05697; EC 3.1.3.48]
CDKN1A (122907321): cyclin-dependent kinase inhibitor 1 [K06625]
THPO (122910499): thrombopoietin [K06854]
MTOR (122899446): serine/threonine-protein kinase mTOR [K07203; EC 2.7.11.1]
PTPN11 (122903412): tyrosine-protein phosphatase non-receptor type 11 isoform X1 [K07293; EC 3.1.3.48]
CCND2 (122892551): G1/S-specific cyclin-D2 isoform X1 [K10151]
CCND3 (122908116): G1/S-specific cyclin-D3 isoform X1 [K10152]
JAK1 (122900048): tyrosine-protein kinase JAK1 [K11217; EC 2.7.10.2]
JAK3 (122909601): tyrosine-protein kinase JAK3 isoform X1 [K11218; EC 2.7.10.2]
TYK2 (122909735): non-receptor tyrosine-protein kinase TYK2 [K11219; EC 2.7.10.2]
STAT1 (122902129): signal transducer and activator of transcription 1-alpha/beta [K11220]
STAT2 (122891158): signal transducer and activator of transcription 2 isoform X1 [K11221]
STAT4 (122902130): signal transducer and activator of transcription 4 [K11222]
STAT5A (122906197): signal transducer and activator of transcription 5A [K11223]
122906198: signal transducer and activator of transcription 5B isoform X1 [K11224]
STAT6 (122891094): signal transducer and activator of transcription 6 isoform X1 [K11225]
FHL1 (122897018): four and a half LIM domains protein 1 [K14365]
PIAS2 (122902902): E3 SUMO-protein ligase PIAS2 isoform X1 [K16063; EC 2.3.2.-]
PIAS3 (122900417): E3 SUMO-protein ligase PIAS3 isoform X1 [K16064; EC 2.3.2.-]
PIAS4 (122909873): E3 SUMO-protein ligase PIAS4 [K16065; EC 2.3.2.27]
PDGFB (122892168): platelet-derived growth factor subunit B isoform X1 [K17386]
PTPN2 (122903138): tyrosine-protein phosphatase non-receptor type 2 isoform X1 [K18026; EC 3.1.3.48]
IL27 (122895340): interleukin 27 subunit alpha [K22629]
IL31RA (122889476): interleukin 31 receptor subunit alpha [K22630]
IL31 (122901974): interleukin 31 [K22631]
IL20 (122918164): interleukin 20 [K22667]
IL24 (122917999): interleukin 24 [K22668]
122913838: interferon lambda 2/3 [K22669]
122895501: cardiotrophin 2 [K24382]
